Amino acid metabolism > biosynthesis > serine family > cysteine > O-acetylserine sulfydrylase (OASS)
Calamus simplicifolius, MapMan bin assignment (PLAZA 5.0)

Identifier: 4.1.4.2.2
Parent bin: Amino acid metabolism > biosynthesis > serine family > cysteine

Genes assigned to this bin (2):
- CALSI_Maker00007367
- CALSI_Maker00011853
